# Protein biosynthesis > cytosolic ribosome > small subunit (SSU) > SSU proteome > RPS2 component

Organism: Chondrus crispus
Source: MapMan bin assignment (Mercator4 X4, Ensembl Plants 39)

Genes assigned to this bin (1):
- CHC_T00001700001 (hypothetical protein)

Identifier: 17.1.2.1.2
Parent bin: Protein biosynthesis > cytosolic ribosome > small subunit (SSU) > SSU proteome
